Dimethylallyl diphosphate biosynthesis in Pipistrellus kuhlii

Class: Isoprenoid biosynthesis. Proteins placed by automatic annotation (unreviewed entries).

Sub-pathway: dimethylallyl diphosphate from isopentenyl diphosphate
Step 1 of 1: isopentenyl-diphosphate Delta-isomerase (EC 5.3.3.2). Genes: mPipKuh1_006498 (A0A7J8B158)
  isopentenyl diphosphate = dimethylallyl diphosphate [RHEA:23284]
